Organism: Quercus lobata
Source: MapMan bin assignment (PLAZA 5.0)

Genes assigned to this bin (2):
- LOC115984363 (ATP synthase subunit delta', mitochondrial-like)
- QL12p007691

MapMan bin: Cellular respiration > oxidative phosphorylation > ATP synthase complex > peripheral MF1 subcomplex > subunit delta_
Identifier: 2.4.6.2.5
Parent bin: Cellular respiration > oxidative phosphorylation > ATP synthase complex > peripheral MF1 subcomplex
